Organism: Lolium perenne
Source: MapMan bin assignment (PLAZA 5.0)

Genes assigned to this bin (2):
- V3.Lp_chr6_0G2072
- V3.Lp_chr7_0.1G8966

MapMan bin: RNA biosynthesis > RNA polymerase II-dependent transcription > upstream transcription pausing > regulatory protein (BDR)
Identifier: 15.3.7.1
Parent bin: RNA biosynthesis > RNA polymerase II-dependent transcription > upstream transcription pausing
